Organism: Drosophila mauritiana. Proteins placed by automatic annotation (unreviewed entries).

Member: adrenodoxin-NADP(+) reductase (EC 1.18.1.6). Genes: LOC117138327 (A0A6P8JK69)
  2 reduced [adrenodoxin] + NADP(+) + H(+) = 2 oxidized [adrenodoxin] + NADPH [RHEA:42312]

Pathway: cholesterol metabolism (steroid metabolism) in Drosophila mauritiana.
